MapMan bin: Protein homeostasis > ubiquitin-proteasome system > ubiquitin-fold protein conjugation > Cullin-based ubiquitylation complexes > SKP1-CUL1-FBX (SCF) E3 ubiquitin ligase complexes > scaffold component CUL1/CUL2
Species: Zoysia japonica ssp. nagirizaki
Database: MapMan bin assignment (PLAZA 5.0)
Identifier: 19.2.2.8.1.1
Parent bin: Protein homeostasis > ubiquitin-proteasome system > ubiquitin-fold protein conjugation > Cullin-based ubiquitylation complexes > SKP1-CUL1-FBX (SCF) E3 ubiquitin ligase complexes

Genes assigned to this bin (2):
- Zjn_sc00016.1.g04270.1.sm.mkhc
- Zjn_sc00166.1.g00340.1.sm.mkhc
